# Protein modification > phosphorylation > protein serine/threonine phosphatase superfamily > PPM/PP2C Mn/Mg-dependent phosphatase families > clade C phosphatase

Organism: Carpinus fangiana
Source: MapMan bin assignment (PLAZA 5.0)

Genes assigned to this bin (4):
Cfa004927, Cfa011496, Cfa012409, Cfa017384

Identifier: 18.4.25.2.3
Parent bin: Protein modification > phosphorylation > protein serine/threonine phosphatase superfamily > PPM/PP2C Mn/Mg-dependent phosphatase families
